One subsystem of Gut microbiome atlas model msp_1667, a genome-scale metabolic model of unclassified Christensenellaceae-Catabacteriaceae (metagenomic species pangenome msp_1667): 5 reactions.
The model file names no subsystems; reactions are grouped by the subsystem or pathway that their identifiers have in BiGG, VMH, KEGG or MetaCyc, so a group may be only a fragment of its pathway.

1. Undecaprenyl-diphosphate phosphohydrolase, EC 3.6.1.27
   H2O + Bactoprenyl diphosphate => Phosphate + H+ + Undecaprenylphosphate  (cytosol)

2. UDPMurAc(oyl-L-Ala-D-gamma-Glu-L-Lys-D-Ala-D-Ala):undecaprenyl-, EC 2.7.8.13
   Undecaprenylphosphate + UDP-N-acetylmuramoyl-L-alanyl-D-glutamyl-6-carboxy-L-lysyl-D-alanyl- D-alanine <=> UMP + Undecaprenyl-diphospho-N-acetylmuramoyl-L-alanyl-D-glutamyl-meso-2-6-diaminopimeloyl-D-alanyl-D-alanine  (cytosol)

3. UDP-N-acetylglucosamine-N-acetylmuramyl-(pentapeptide)pyrophosphoryl-undecaprenol N-acetylglucosamine transferase, EC 2.4.1.227
   UDP-N-acetylglucosamine + Undecaprenyl-diphospho-N-acetylmuramoyl-L-alanyl-D-glutamyl-meso-2-6-diaminopimeloyl-D-alanyl-D-alanine <=> UDP + Undecaprenyl-diphospho-N-acetylmuramoyl--N-acetylglucosamine-L-ala-D-glu-meso-2-6-diaminopimeloyl-D-ala-D-ala  (cytosol)

4. UDP-N-acetylglucosamine-N-acetylmuramyl-(pentapeptide)pyrophosphoryl-undecaprenol N-acetylglucosamine transferase, EC 2.4.1.227
   UDP-N-acetylglucosamine + MurAc(oyl-L-Ala-D-gamma-Glu-L-Lys-D-Ala-D-Ala)-diphospho- undecaprenol <=> UDP + Undecaprenyl-diphospho-N-acetylmuramoyl-(N-acetylglucosamine)-L-alanyl-gamma-D-glutamyl-L-lysyl-D-alanyl-D-alanine  (cytosol)

5. Undecaprenyl-diphospho-N-acetylmuramoyl-(N-acetylglucosamine)-, EC 6.3.1.2
   ATP + NH3 + Undecaprenyl-diphospho-N-acetylmuramoyl-(N-acetylglucosamine)-L-alanyl-gamma-D-glutamyl-L-lysyl-D-alanyl-D-alanine => ADP + Phosphate + H+ + Undecaprenyl-diphospho-N-acetylmuramoyl-(N-acetylglucosamine)-L-alanyl-D-isoglutaminyl-L-lysyl-D-alanyl-D-alanine  (cytosol)

Subsystem: Peptidoglycan biosynthesis